Terpenoid backbone biosynthesis - Misgurnus anguillicaudatus (oriental weatherfish)
KEGG pathway manu00900
Organism: Misgurnus anguillicaudatus (oriental weatherfish) (Eukaryotes > Animals > Fishes > Cypriniformes)
Genes are placed on KEGG's reference pathway by orthology. The organism may not use every step.
Class: Metabolism > Metabolism of terpenoids and polyketides

## C5 isoprenoid biosynthesis, mevalonate pathway (module M00095, complete in this genome)
1. Acetyl-CoA <=> Acetoacetyl-CoA. 2 Acetyl-CoA <=> CoA + Acetoacetyl-CoA (R00238, EC 2.3.1.9). Catalysed by acetyl-CoA C-acetyltransferase: acat2 (129429126), acat1 (129446694).
2. Acetoacetyl-CoA + Acetyl-CoA => (S)-3-Hydroxy-3-methylglutaryl-CoA. (S)-3-Hydroxy-3-methylglutaryl-CoA + CoA <=> Acetyl-CoA + H2O + Acetoacetyl-CoA (R01978, EC 2.3.3.10). Catalysed by hydroxymethylglutaryl-CoA synthase: hmgcs1 (129446185).
3. (S)-3-Hydroxy-3-methylglutaryl-CoA => (R)-Mevalonate. (R)-Mevalonate + CoA + 2 NADP+ <=> (S)-3-Hydroxy-3-methylglutaryl-CoA + 2 NADPH + 2 H+ (R02082, EC 1.1.1.34). Catalysed by hydroxymethylglutaryl-CoA reductase (NADPH): hmgcrb (129423206).
4. (R)-Mevalonate => (R)-5-Phosphomevalonate. ATP + (R)-Mevalonate <=> ADP + (R)-5-Phosphomevalonate (R02245, EC 2.7.1.36). Catalysed by mevalonate kinase: mvk (129439823).
5. (R)-5-Phosphomevalonate => (R)-5-Diphosphomevalonate. ATP + (R)-5-Phosphomevalonate <=> ADP + (R)-5-Diphosphomevalonate (R03245, EC 2.7.4.2). Catalysed by phosphomevalonate kinase: pmvk (129447756).
6. (R)-5-Diphosphomevalonate => Isopentenyl diphosphate. ATP + (R)-5-Diphosphomevalonate <=> ADP + Orthophosphate + Isopentenyl diphosphate + CO2 (R01121, EC 4.1.1.33). Catalysed by diphosphomevalonate decarboxylase: mvda (129418624).
7. Isopentenyl diphosphate <=> Dimethylallyl diphosphate (R01123, EC 5.3.3.2). Catalysed by isopentenyl-diphosphate Delta-isomerase: idi1 (129425667).

## C10-C20 isoprenoid biosynthesis, non-plant eukaryotes (module M00367, complete in this genome)
1. Dimethylallyl diphosphate + Isopentenyl diphosphate => Geranyl diphosphate. Dimethylallyl diphosphate + Isopentenyl diphosphate <=> Diphosphate + Geranyl diphosphate (R01658, EC 2.5.1.1). Catalysed by farnesyl diphosphate synthase: fdps (129447842); geranylgeranyl diphosphate synthase, type III: ggps1 (129415354).
2. Geranyl diphosphate + Isopentenyl diphosphate => trans,trans-Farnesyl diphosphate. Geranyl diphosphate + Isopentenyl diphosphate <=> Diphosphate + trans,trans-Farnesyl diphosphate (R02003, EC 2.5.1.10). Catalysed by farnesyl diphosphate synthase: fdps; geranylgeranyl diphosphate synthase, type III: ggps1.
3. trans,trans-Farnesyl diphosphate + Isopentenyl diphosphate => Geranylgeranyl diphosphate. trans,trans-Farnesyl diphosphate + Isopentenyl diphosphate <=> Diphosphate + Geranylgeranyl diphosphate (R02061, EC 2.5.1.29). Catalysed by geranylgeranyl diphosphate synthase, type III: ggps1.

## Further reactions
* trans,trans-Farnesyl diphosphate => ditrans,polycis-Polyprenyl diphosphate. trans,trans-Farnesyl diphosphate + n Isopentenyl diphosphate <=> ditrans,polycis-Polyprenyl diphosphate + n Diphosphate (R05556, EC 2.5.1.87). Catalysed by ditrans,polycis-polyprenyl diphosphate synthase: dhdds (129449054); dehydrodolichyl diphosphate syntase complex subunit NUS1: nus1 (129430113).
* trans,trans-Farnesyl diphosphate => all-trans-Decaprenyl diphosphate. trans,trans-Farnesyl diphosphate + 7 Isopentenyl diphosphate <=> all-trans-Decaprenyl diphosphate + 7 Diphosphate (R09249, EC 2.5.1.91). Catalysed by decaprenyl-diphosphate synthase subunit 1: pdss1 (129425682); decaprenyl-diphosphate synthase subunit 2: pdss2 (129415419).
* trans,trans-Farnesyl diphosphate => S-Farnesyl protein. trans,trans-Farnesyl diphosphate + Protein-cysteine <=> S-Farnesyl protein + Diphosphate (R09844, EC 2.5.1.58). Catalysed by protein farnesyltransferase subunit beta: fntb (129429161); protein farnesyltransferase/geranylgeranyltransferase type-1 subunit alpha: fnta (129422612).
* S-Farnesyl protein => Protein C-terminal S-farnesyl-L-cysteine. S-Farnesyl protein + H2O <=> Protein C-terminal S-farnesyl-L-cysteine + Peptide (R09845, EC 3.4.24.84). Catalysed by STE24 endopeptidase: zmpste24 (129417397); intramembrane prenyl-peptidase: rce1a (129438237).
* Protein C-terminal S-farnesyl-L-cysteine => Protein C-terminal S-farnesyl-L-cysteine methyl ester. S-Adenosyl-L-methionine + Protein C-terminal S-farnesyl-L-cysteine <=> S-Adenosyl-L-homocysteine + Protein C-terminal S-farnesyl-L-cysteine methyl ester (R04496, EC 2.1.1.100). Catalysed by protein-S-isoprenylcysteine O-methyltransferase: icmt (129431034).
* Farnesylcysteine => 2-trans,6-trans-Farnesal. Farnesylcysteine + Oxygen + H2O <=> 2-trans,6-trans-Farnesal + L-Cysteine + Hydrogen peroxide (R09562, EC 1.8.3.5, 1.8.3.6). Catalysed by prenylcysteine oxidase / farnesylcysteine lyase: 129437630, pcyox1 (129447192).

## Modules complete in this genome
* C10-C20 isoprenoid biosynthesis, non-plant eukaryotes (M00367)
* C5 isoprenoid biosynthesis, mevalonate pathway (M00095)
